AT3G12130 targets
Arabidopsis thaliana, PlantRegMap

Targets with a motif in open or footprinted chromatin (725):
A/N-InvD, AACT1, ABCA7, ABCB21, ACBP1, ACBP2, ACBP3, AGC1.5, AGL16, AGL65, ALG12, ALMT9, ANTR2, ARC5, ARF4, ARI13, ARP4A, AT-HSFA7B, AT-P4H-1, AT1G01840, AT1G02590, AT1G02890, AT1G03200, AT1G03240, AT1G03260,
AT1G03270, AT1G03610, AT1G04445, AT1G05330, AT1G06148, AT1G06440, AT1G06450, AT1G08005, AT1G08040, AT1G08110, AT1G08315, AT1G09176, AT1G09640, AT1G10020, AT1G10350, AT1G11010, AT1G11020, AT1G11780, AT1G13195, AT1G13930, AT1G15370, AT1G15740, AT1G18745, AT1G20060, AT1G20065,
AT1G20210, AT1G20500, AT1G21510, AT1G21610, AT1G22180, AT1G22480, AT1G22490, AT1G22520, AT1G22830, AT1G22980, AT1G25420, AT1G26771, AT1G27150, AT1G27200, AT1G28240, AT1G29240, AT1G29357, AT1G30845, AT1G31130, AT1G31440, AT1G31772, AT1G31875, AT1G32470, AT1G33700, AT1G34060,
AT1G45015, AT1G48200, AT1G49000, AT1G49840, AT1G49850, AT1G49900, AT1G50020, AT1G50890, AT1G50930, AT1G51538, AT1G52190, AT1G52370, AT1G54730, AT1G55800, AT1G61480, AT1G61900, AT1G63300, AT1G63580, AT1G63810, AT1G63860, AT1G64700, AT1G65481, AT1G65483, AT1G67720, AT1G68430,
AT1G68500, AT1G68585, AT1G69420, AT1G69580, AT1G69790, AT1G70480, AT1G70590, AT1G72070, AT1G73110, AT1G73490, AT1G73980, AT1G74860, AT1G75190, AT1G75810, AT1G76550, AT1G76660, AT1G76770, AT1G76994, AT1G77020, AT1G77060, AT1G77680, AT1G78880, AT1G78882, AT1G79020, AT1G79520,
AT1G79980, AT1G79990, AT1G80640, AT1G80690, AT1G80990, AT2G01818, AT2G03750, AT2G05760, AT2G07739, AT2G07764, AT2G13665, AT2G14850, AT2G16240, AT2G16245, AT2G16460, AT2G17060, AT2G18680, AT2G18860, AT2G19572, AT2G19582, AT2G19700, AT2G19710, AT2G24395, AT2G24550, AT2G24990,
AT2G26520, AT2G26920, AT2G27090, AT2G29070, AT2G30700, AT2G32030, AT2G32190, AT2G32210, AT2G32487, AT2G33051, AT2G34110, AT2G34310, AT2G35155, AT2G36290, AT2G36340, AT2G36550, AT2G36835, AT2G37110, AT2G37520, AT2G37530, AT2G38365, AT2G38630, AT2G38970, AT2G39170, AT2G39580,
AT2G39670, AT2G40081, AT2G40120, AT2G40980, AT2G41130, AT2G41250, AT2G41710, AT2G42310, AT2G42390, AT2G43110, AT2G43690, AT2G44430, AT2G45600, AT2G46150, AT2G46780, AT2G48000, AT3G01300, AT3G02330, AT3G02340, AT3G02820, AT3G02840, AT3G02880, AT3G03550, AT3G04140, AT3G04545,
AT3G04860, AT3G05858, AT3G06390, AT3G07010, AT3G07080, AT3G07110, AT3G07115, AT3G07190, AT3G07540, AT3G08600, AT3G09035, AT3G09670, AT3G10610, AT3G10760, AT3G11560, AT3G11880, AT3G12410, AT3G12840, AT3G13275, AT3G13277, AT3G13440, AT3G13560, AT3G13800, AT3G14060, AT3G14100,
AT3G14820, AT3G15380, AT3G15800, AT3G17030, AT3G17640, AT3G17830, AT3G18060, AT3G18535, AT3G18773, AT3G18940, AT3G19000, AT3G19370, AT3G19895, AT3G20260, AT3G20300, AT3G22072, AT3G22150, AT3G22540, AT3G24100, AT3G24535, AT3G24610, AT3G26560, AT3G26760, AT3G27330, AT3G28220,
AT3G29070, AT3G30460, AT3G45030, AT3G48060, AT3G48860, AT3G49350, AT3G49900, AT3G51110, AT3G51500, AT3G51632, AT3G52470, AT3G54290, AT3G55760, AT3G56020, AT3G56030, AT3G56930, AT3G59110, AT3G59890, AT3G59910, AT3G60320, AT3G60490, AT3G60690, AT3G62200, AT3G62380, AT3G63050,
AT4G00700, AT4G00940, AT4G03030, AT4G03340, AT4G03440, AT4G05350, AT4G09500, AT4G11270, AT4G14320, AT4G14330, AT4G14620, AT4G14622, AT4G15160, AT4G15450, AT4G15790, AT4G16447, AT4G16650, AT4G16720, AT4G16800, AT4G17085, AT4G17565, AT4G17650, AT4G17765, AT4G19010, AT4G19160,
AT4G19180, AT4G19970, AT4G22770, AT4G24030, AT4G24231, AT4G24590, AT4G24750, AT4G25433, AT4G25920, AT4G26470, AT4G26770, AT4G27270, AT4G27980, AT4G29070, AT4G29680, AT4G30500, AT4G30900, AT4G31000, AT4G31660, AT4G31830, AT4G32140, AT4G32330, AT4G34600, AT4G35070, AT4G35500,
AT4G35750, AT4G37030, AT4G37550, AT4G37710, AT4G37810, AT4G38780, AT4G38781, AT4G38790, AT4G39360, AT4G39830, AT5G01090, AT5G01200, AT5G01250, AT5G01720, AT5G01780, AT5G02580, AT5G03360, AT5G03450, AT5G03452, AT5G03820, AT5G03980, AT5G03990, AT5G04550, AT5G04885, AT5G05510,
AT5G05520, AT5G05570, AT5G06430, AT5G08110, AT5G08230, AT5G08540, AT5G09445, AT5G10190, AT5G10560, AT5G10946, AT5G11570, AT5G11580, AT5G11620, AT5G12930, AT5G13030, AT5G15480, AT5G15790, AT5G16120, AT5G16160, AT5G16590, AT5G18260, AT5G18360, AT5G18610, AT5G18700, AT5G18710,
AT5G18900, AT5G19120, AT5G20100, AT5G22210, AT5G23405, AT5G23430, AT5G25510, AT5G25520, AT5G25580, AT5G25940, AT5G27510, AT5G28150, AT5G35200, AT5G37250, AT5G40190, AT5G41140, AT5G41180, AT5G41560, AT5G41605, AT5G41620, AT5G41640, AT5G41650, AT5G42200, AT5G42310, AT5G42940,
AT5G43100, AT5G43745, AT5G43910, AT5G44260, AT5G44283, AT5G44286, AT5G44530, AT5G45190, AT5G45790, AT5G45840, AT5G46610, AT5G48630, AT5G48650, AT5G48800, AT5G48900, AT5G49448, AT5G49470, AT5G49900, AT5G52070, AT5G52880, AT5G53310, AT5G53480, AT5G53750, AT5G56040, AT5G56140,
AT5G56520, AT5G56880, AT5G57210, AT5G57340, AT5G57700, AT5G59020, AT5G59700, AT5G61120, AT5G62360, AT5G62800, AT5G62970, AT5G63145, AT5G63150, AT5G63952, AT5G65860, AT5G66050, AT5G67050, AT5G67460, AT5G67630, ATE1, ATOEP16-2, ATPUP13, ATSK12, ATTPS6, AtVEX1,
AXS2, B120, B160, BAS1, BBX14, BRM, BUB3.1, BUBR1, bZIP1, bZIP52, CAM4, Cand1, CAP1, CAX3, CDC25, CDC48, CDKD1;1, CDS4, CHLM, CHR24, chr31, CHR4, CID12, CINV1, CIPK5,
CKA1, CKL6, CLE17, CLS, CML11, CMT2, CPN60B, CPR5, cPT1, CR4, CRCK2, CRY2, CXIP4, CYCA2;3, CYCA3;2, CYP51G1, CYP705A12, CYP706A6, CYP714A2, CYP71B19, DBP1, DCL3, DEG9, DFC, DGK4,
DML2, DREB2C, ECT4, EHB1, ELF3, ELF4, EMB1080, EMB2719, EML3, ENODL15, EOL2, EPS1, EXO70H7, EXPA8, EXPA9, FAS2, FH6, FIB4, FLA17, FLC, FLD, FMO, FRS4, FZR2, GAPA-2,
GB1, GDC1, GDH2, GDPD2, GDU1, GDU4, GF14 PHI, GID1B, GLDP2, GLIP4, GLR2.8, GMII, GSL8, GSTL1, GSTU8, GT2, GTE2, HAB1, HAE, HAP13, HAT3.1, HDG1, HEXO3, HIP1, HIPP22,
HIT3, HMGB4, HRS1, HSBP, HSP1, Hsp70-15, HVA22F, HVA22H, I-2, IAA11, IDN2, IQD13, IQD19, IQD23, ITN1, JAZ10, JAZ3, KAC1, KICP-02, KNAT4, KRP6, KUP6, LACS9, LHCB4.3, LIP1,
LOS4, LPP3, LPR1, LpxK, LRB1, MAGO, MAP65-2, MC2, MCC1, MCM8, MEE44, MEMB11, MGL, MIR160c, MIR166a, MLH1, MLO4, MNS2, MRB1, MUB5, MYB12, MYB305, MYB33, MYB50, MYB88,
MYC3, NAC088, NET1C, NET1D, NF-YB12, NFD3, NOXY2, NRP1, NRPB3, NRPD1A, NRPE7, NUP1, OPT3, OPT5, PAD1, PAPP2C, PBP1, PC-MYB1, PDF1.4, PDX1.2, PETC, PGR3, PGSIP7, PHT4;2, PIP3,
PLC9, PLDEPSILON, PPa2, PPD1, PRA1.A3, PRA1.B4, PRAF1, PSD3, PTAC6, RAB11c, RAB18, RABA4C, RABA5E, RAN1, RCA, RDUF1, RGF6, RKF3, RLK902, RLP27, RLP57, RPS15, RPT1A, RPT6A, RUP1,
RVE1, SAP18, SBE2.2, SCAB1, SCL3, SCL30, SCPL45, SEC8, SGA2, SGS3, SGT1B, SHV3, SIAR1, SIR, SK13, SKP2A, SNAP33, SNF7.1, SNRNP-G, SP1L2, SPHK2, SPK1, SPPA, SPPL4, SRF1,
SRS2, SUO, SUT4, SVL1, SWAP70, TAFII59, TEX1, TIM44-2, TLP9, TMT3, TPS8, TRM15, TRN1, TTL4, TY1, U2.5, UBC3, UBC4, UBP15, UBP24, UBQ10, UGE3, UGT72E2, UGT73B2, UMAMIT20,
UPL5, UPS1, VAM3, VAMP721, VAMP724, VAR3, VIIIA, VLN2, VLN4, VPS41, WAKL1, WIH3, WNK5, WRKY15, WRKY17, WRKY31, WRKY32, WRKY45, XBAT34, XPB2, XT2, XTR6, XYL4, YSL1, ZIGA4
